Photosynthesis > photophosphorylation > chlororespiration > NADH dehydrogenase-like (NDH) complex > subcomplex A > component NdhO
Triticum turgidum, MapMan bin assignment (PLAZA 5.0)

Identifier: 1.1.8.1.2.8
Parent bin: Photosynthesis > photophosphorylation > chlororespiration > NADH dehydrogenase-like (NDH) complex > subcomplex A

Genes assigned to this bin (2):
- TRITD3Av1G274660
- TRITD3Bv1G270120
